One subsystem of EMBL GEMs Carboxydocella sporoproducens DSM 16521, a genome-scale metabolic model of Carboxydocella sporoproducens DSM 16521: 4 reactions and 4 genes.
The model file names no subsystems; reactions are grouped by the subsystem or pathway that their identifiers have in BiGG, VMH, KEGG or MetaCyc, so a group may be only a fragment of its pathway.

- 4-Hydroxybutanoyl-CoA -> H2O + Vinylacetyl-CoA in the cytosol. 4-hydroxybutanoyl-CoA dehydratase, no gene assigned.
- ATP + Butyrate (n-C4:0) -> ADP + Butanoyl phosphate in the cytosol. Butyrate kinase (EC 2.7.2.7), encoded by WP_078665022.1.
- Butanoyl-CoA + Phosphate <-> CoA + Butanoyl phosphate in the cytosol. Phosphate butyryltransferase (EC 2.3.1.19), encoded by WP_078665023.1.
- CO2 + H2O <-> H+ + Bicarbonate in the cytosol. HCO3 equilibration reaction (EC 4.2.1.1), encoded by WP_078664233.1 or WP_078665410.1 (can also be spontaneous).

Subsystem: Butanoate metabolism